Organism: Beta vulgaris subsp. vulgaris
Source: SugarbeetCyc enzyme list, placed on PMN pathways by enzyme name (computationally predicted pathway/genome database)

Steps:
1. D-galactopyranuronate <=> aldehydo-D-galacturonate (spontaneous)
2. aldehydo-D-galacturonate + NADPH + H+ => L-galactonate + NADP+ (EC 1.1.1.365)
   no enzyme is linked to this step in the database
3. L-galactonate + H+ <=> L-galactono-1,4-lactone + H2O (EC 3.1.1; location: cytosol, periplasm (sensu Gram-negative Bacteria))
   no enzyme is linked to this step in the database
4. 2 oxidized c-type cytochrome + L-galactono-1,4-lactone => L-ascorbate + 2 reduced c-type cytochrome + 3 H+ (EC 1.3.2.3)
   enzyme: L-galactono-1,4-lactone dehydrogenase, encoded by BV3_062480_YTPS

Genes (1): BV3_062480_YTPS

This is the pathway L-ascorbate biosynthesis VII (plants, D-galacturonate pathway)

Identifier: PWY-8143
Pathway class: Ascorbate Biosynthesis
Expected taxonomic range: Viridiplantae
References: PMID 18460785, 9620799, 12954627, 14976233, 14466265, 13363799, 10517845, 12524550, 20691085, 21984649

Summary (from the reference record of this pathway):
General Background L-ascorbate (ascorbic acid, vitamin C) is a reducing agent and antioxidant biosynthesized by plants, eukaryotic algae, some bacteria and many, but not all vertebrates.L-ascorbate is an essential vitamin in the diet of humans, non-human primates and certain other vertebrates that cannot biosynthesize it. These species rely on mechanisms for efficient uptake and recycling of this vitamin (see pathway ascorbate recycling (cytosolic)). A deficiency of vitamin C leads to the disorder scurvy. L-ascorbate is used in the pharmaceutical industry for the production of vitamin supplements, cosmetics and therapeutic preparations. It is also used in the food, beverage and animal feed industries. Reviewed in [PMID 16516325, 17222174]. In photosynthesizing plants and eukaryotic algae L-ascorbate has roles in metabolism, electron transport, the cell cycle and responses to pathogens and abiotic stress. When coupled with its redox system, the ascorbate/glutathione cycle, L-ascorbate can effectively regulate cellular hydrogen peroxide levels (see pathway ascorbate glutathione cycle) [PMID 18460785]. Interestingly, Cyanobacteriota do not possess any of the known enzymes for ascorbate biosynthesis, and minimize photo-oxidative stress using alternative mechanisms, such as peroxiredoxins, catalases and glutathione peroxidases, suggesting that the use of ascorbate evolved after the endosymbiotic acquisition of a cyanobacterial ancestor by a non-photosynthetic eukaryote [PMID 23109712, 25768426]. Ascorbate Biosynthesis in Plants Four different pathways for the biosynthesis of L-ascorbate have been described in plants. • The first plant pathway was suggested in 1998 by Wheeler et al [PMID 9620799]. The pathway starts from GDP-α-D-mannose and proceeds via the key intermediates L-galactopyranose and L-galactono-1,4-lactone (see L-ascorbate biosynthesis I (L-galactose pathway)). • A second pathway, known as the L-gulose pathway, also starts with GDP-α-D-mannose. However, that pathway proceeds via the key intermediates L-gulopyranose and L-gulono-1,4-lactone [PMID 12954627] (see L-ascorbate biosynthesis II (plants, L-gulose pathway)). • A third pathway was described from Fragaria x ananassa (strawberry). In that pathway L-ascorbate is formed from L-galactono-1,4-lactone, as in the first pathway. However, the pathway starts from D-galacturonate, and proceeds via L-galactonate [PMID 13363799, 12524550]. Tracer and feeding studies have also shown conversion of 6-O-methyl-β-D-galacturonate to L-ascorbate. (see L-ascorbate biosynthesis VII (plants, D-galacturonate pathway)). • A fourth pathway suggested that myo-inositol can also be channeled towards the production of L-ascorbate via EC 1.13.99.1, based on the effect of overexpressing the AT4G26260 gene. According to that proposal, D-glucuronate is reduced to L-gulonate, which is converted to L-ascorbate via L-gulono-1,4-lactone [PMID 14976233] (see L-ascorbate biosynthesis VI (plants, myo-inositol pathway)). About This Pathway Back in 1953 Isherwood et al described conversion of 6-O-methyl-β-D-galacturonate to L-ascorbate in Arabidopsis thaliana [PMID 13036892, 13126085]. Radiotracer [PMID 14466265] and biochemical evidence [PMID 13363799] suggested the enzymatic reduction of derivatives of D-galacturonate to L-galactonate by plant extracts. A 1999 study that looked at the biosynthesis of L-ascorbate in Arabidopsis thaliana by incubation with a range of potential biosynthetic precursors, analogs, and inhibitors confirmed that administration of 6-O-methyl-β-D-galacturonate to cultured cells substantially increases their L-ascorbate content [PMID 10517845]. Additional evidence for the existence of this pathway came with the demonstration that overexpression of EC 1.1.1.365, from Fragaria x ananassa (strawberry) in Arabidopsis thaliana plants results in increased levels of L-ascorbate [PMID 12524550]. This pathway utilizes sugars provided by the breakdown of cell walls to form L-ascorbate. The degradation of pectin releases 6-O-methyl-β-D-galacturonate, which is converted into D-galacturonate by methyl esterase. This is supported by the observation that the high L-ascorbate content found in tomato introgression lines IL124 compared with the parental M82 seems to be due to a higher expression of a pectinesterase and two polygalacturonases [PMID 20691085]. This pathway seems to be active mainly during fruit ripening in some species. In tomato, L-ascorbate synthesis in immature green fruit is enhanced only by the supply of L-galactose, whereas in red ripened fruits by feeding with either L-galactose and D-galacturonate [PMID 21984649].
